Organism: Chenopodium quinoa
Source: MapMan bin assignment (PLAZA 5.0)

Genes assigned to this bin (2):
- LOC110702048 (probable strigolactone esterase DAD2)
- AUR62015203

MapMan bin: Phytohormone action > strigolactone > perception and signal transduction > receptor protein (D14)
Identifier: 11.9.2.1
Parent bin: Phytohormone action > strigolactone > perception and signal transduction
